A KEGG organism pathway
Organism: Ignisphaera aggregans (Prokaryotes > Archaea > Thermoproteota > Ignisphaera)
Derived from the reference map by orthology, which does not show that the pathway is active here.

## Reaction sequence 1
1. Starch => D-Glucose 1-phosphate. Starch + Orthophosphate <=> Amylose + D-Glucose 1-phosphate (R02111, EC 2.4.1.1). Catalysed by glycogen phosphorylase: Igag_0955, Igag_1812.
2. D-Glucose 1-phosphate <=> D-Glucose 6-phosphate (R08639, EC 5.4.2.2). Catalysed by phosphomannomutase / phosphoglucomutase: Igag_1229.

## Further reactions
ADP-glucose => Amylose. ADP-glucose + Amylose <=> ADP + Amylose (R02421, EC 2.4.1.21). Catalysed by starch synthase: Igag_1819.
D-Glucose => D-Glucose 6-phosphate. ATP + D-Glucose <=> ADP + D-Glucose 6-phosphate (R00299, EC 2.7.1.2). Catalysed by glucokinase: Igag_0470.
D-Glucose 6-phosphate <=> D-Fructose 6-phosphate (R00771, EC 5.3.1.9). Catalysed by glucose/mannose-6-phosphate isomerase: Igag_1540.
Cellobiose => D-Glucose. Cellobiose + H2O <=> 2 D-Glucose (R00306, EC 3.2.1.21). Catalysed by beta-glucosidase: Igag_0910, Igag_1800.
Cellobiose => D-Glucose 1-phosphate + D-Glucose. Cellobiose + Orthophosphate <=> D-Glucose 1-phosphate + D-Glucose (R00952, EC 2.4.1.20). Catalysed by cellobiose phosphorylase: Igag_1810.
Cellulose => Cellodextrin. Cellulose + H2O <=> Cellulose + Cellodextrin (R11307, EC 3.2.1.4). Catalysed by endoglucanase: Igag_0224, Igag_0570.
Cellodextrin => Cellobiose + D-Glucose. Cellodextrin + (n-2) H2O <=> (n-2) D-Glucose + Cellobiose (R02887, EC 3.2.1.21). Catalysed by beta-glucosidase: Igag_0910, Igag_1800.
Cellodextrin <=> Cellobiose (R11308, EC 3.2.1.4). Catalysed by endoglucanase: Igag_0224, Igag_0570.
Starch <=> Dextrin + Maltose (R02112, EC 3.2.1.1). Catalysed by alpha-amylase: Igag_1843.
Maltodextrin => Maltose. Maltodextrin + H2O <=> Maltose (R11262, EC 3.2.1.1). Catalysed by alpha-amylase: Igag_1843.
D-Fructose => D-Fructose 6-phosphate. ATP + D-Fructose <=> ADP + D-Fructose 6-phosphate (R00760, EC 2.7.1.4). Catalysed by fructokinase: Igag_0347.
beta-D-Glucoside => D-Glucose. beta-D-Glucoside + H2O <=> D-Glucose + ROH (R03527, EC 3.2.1.21). Catalysed by beta-glucosidase: Igag_0910, Igag_1800.

## Compounds on the reference map, across all species
UDP-glucose; D-Glucose; D-Fructose 6-phosphate; Sucrose; D-Glucose 6-phosphate; D-Fructose; D-Glucose 1-phosphate; Cellobiose; Maltose; Isomaltose; Starch; Dextran; GDP-glucose; ADP-glucose; CDP-glucose; beta-D-Glucose 1-phosphate; alpha,alpha'-Trehalose 6-phosphate; Amylose; Dextrin; Cellulose; beta-D-Glucoside; 1,3-beta-D-Glucan; Cyclomaltodextrin; alpha,alpha-Trehalose; alpha-D-Glucose 1,6-bisphosphate; Levanbiose; Cellodextrin; Maltodextrin; Sucrose 6'-phosphate; Maltose 6'-phosphate; (2,1-beta-D-Fructosyl)n; 6-Phospho-beta-D-glucosyl-(1,4)-D-glucose; 3-Ketosucrose; Levan; 1-alpha-D-[(1->4)-alpha-D-Glucosyl](n-1)-alpha-D-glucopyranoside; Sucrose 6-phosphate; alpha-Maltose 1-phosphate

The pathway described above: Starch and sucrose metabolism - Ignisphaera aggregans
KEGG pathway iag00500
Class: Metabolism > Carbohydrate metabolism

## Related pathways
Glycolysis / Gluconeogenesis; Amino sugar and nucleotide sugar metabolism
